UMP biosynthesis via salvage pathway in Pseudomonas mosselii

Class: Pyrimidine metabolism. Proteins placed by automatic annotation (unreviewed entries).

Sub-pathway: UMP from uracil
Step 1 of 1: uracil phosphoribosyltransferase (EC 2.4.2.9). Genes: upp (FEM01_08545, A0A5R8ZFE4)
  UMP + diphosphate = 5-phospho-alpha-D-ribose 1-diphosphate + uracil [RHEA:13017]
